Galactose metabolism in Roseateles puraquae

Class: Carbohydrate metabolism. Proteins placed by automatic annotation (unreviewed entries).

Member: UDP-glucose 4-epimerase (EC 5.1.3.2). Genes: galE (CDO81_13365, A0A254N706)
  UDP-alpha-D-glucose = UDP-alpha-D-galactose [RHEA:22168]
